Organism: Canis lupus familiaris

Ligands in cell-cell communication lists:
1. PLG (Plasminogen): listed by ConnectomeDB2025; inferred from the human pair; PMID 15936756

Receptor: MELTF